Lipid metabolism > lipid degradation > glycerol metabolism > NAD-dependent glycerol-3-phosphate dehydrogenase
Davidia involucrata, MapMan bin assignment (PLAZA 5.0)

Identifier: 5.7.4.3
Parent bin: Lipid metabolism > lipid degradation > glycerol metabolism

Genes assigned to this bin (2):
- Dinv05023
- Dinv39656
